Organism: Trochodendron aralioides
Source: MapMan bin assignment (PLAZA 5.0)

Genes assigned to this bin (9):
TAR038G0002, TAR640G0004, TAR374G1029, TAR626G0990, TAR371G0143, TAR371G1049, TAR622G0846, TAR622G1437, TAR218G0004

MapMan bin: Chromatin organisation > nucleosome remodeling > ISWI chromatin remodeling complexes > ISWI-CDD complex > component DDR
Identifier: 12.4.2.4.1
Parent bin: Chromatin organisation > nucleosome remodeling > ISWI chromatin remodeling complexes > ISWI-CDD complex
